Organism: Paenibacillus lutrae. Proteins placed by automatic annotation (unreviewed entries).

Sub-pathway: malonyl-CoA from acetyl-CoA
Step 1 of 1: biotin carboxylase (EC 6.3.4.14). Genes: accC (EDM21_11605, A0A7X3JZL4)
  N(6)-biotinyl-L-lysyl-[protein] + hydrogencarbonate + ATP = N(6)-carboxybiotinyl-L-lysyl-[protein] + ADP + phosphate + H(+) [RHEA:13501]
Step 1 of 1: acetyl-CoA carboxytransferase (EC 2.1.3.15). Genes: accD (EDM21_15475, A0A7X3K067), accA (EDM21_15480, A0A7X3K0A9)
  N(6)-carboxybiotinyl-L-lysyl-[protein] + acetyl-CoA = N(6)-biotinyl-L-lysyl-[protein] + malonyl-CoA [RHEA:54728]

Pathway: malonyl-CoA biosynthesis (lipid metabolism) in Paenibacillus lutrae.
